NADH dehydrogenase in Fervidobacterium pennivorans DSM 9078

Genome GCF_000235405.2 (Thermotogota); 7 of 15 orthologous groups present.

- NuoB, NADH:ubiquinone oxidoreductase 20 kD subunit (chain B) or related Fe-S oxidoreductase (COG0377; EC 7.1.1.2): FERPE_RS09895 (WP_014452487.1, 181 aa)
  a ubiquinone + NADH + 5 H(+)(in) = a ubiquinol + NAD(+) + 4 H(+)(out)
- NuoD, NADH:ubiquinone oxidoreductase 49 kD subunit (chain D) (COG0649; EC 7.1.1.2): FERPE_RS09885 (WP_014452485.1, 367 aa)
  a ubiquinone + NADH + 5 H(+)(in) = a ubiquinol + NAD(+) + 4 H(+)(out)
- NuoC, NADH:ubiquinone oxidoreductase 27 kD subunit (chain C) (COG0852; EC 7.1.1.2): FERPE_RS09890 (WP_014452486.1, 187 aa)
  a ubiquinone + NADH + 5 H(+)(in) = a ubiquinol + NAD(+) + 4 H(+)(out)
- NuoG, NADH dehydrogenase/NADH:ubiquinone oxidoreductase 75 kD subunit (chain G) (COG1034; EC 7.1.1.2): FERPE_RS04275 (WP_014451425.1, 102 aa)
  a ubiquinone + NADH + 5 H(+)(in) = a ubiquinol + NAD(+) + 4 H(+)(out)
- NuoI, Formate hydrogenlyase subunit 6/NADH:ubiquinone oxidoreductase 23 kD subunit (chain I) (COG1143; EC 7.1.1.2): FERPE_RS01710 (WP_014450957.1, 76 aa), FERPE_RS09880 (WP_014452484.1, 624 aa)
  a ubiquinone + NADH + 5 H(+)(in) = a ubiquinol + NAD(+) + 4 H(+)(out)
- NuoF, NADH:ubiquinone oxidoreductase, NADH-binding 51 kD subunit (chain F) (COG1894; EC 7.1.1.2): FERPE_RS04235 (WP_041263265.1, 625 aa), FERPE_RS05470 (WP_014451657.1, 537 aa), FERPE_RS05480 (WP_014451659.1, 609 aa)
  a ubiquinone + NADH + 5 H(+)(in) = a ubiquinol + NAD(+) + 4 H(+)(out)
- NuoE, NADH:ubiquinone oxidoreductase 24 kD subunit (chain E) (COG1905; EC 7.1.1.2): FERPE_RS04210 (WP_014451412.1, 95 aa), FERPE_RS04230 (WP_014451416.1, 160 aa), FERPE_RS05475 (WP_014451658.1, 161 aa), FERPE_RS05495 (WP_041262843.1, 166 aa)
  a ubiquinone + NADH + 5 H(+)(in) = a ubiquinol + NAD(+) + 4 H(+)(out)
Not found in this genome: NuoK (COG0713), NuoA (COG0838), NuoJ (COG0839), NuoH (COG1005), NuoN (COG1007), NuoM (COG1008), NuoL (COG1009), NDUFA12 (COG3761)
